Leucodelphinidin biosynthesis

Organism: Zea mays ver5
Source: Plant Reactome R-ZMY-1119322; GO: obsolete leucoanthocyanidin biosynthetic process (GO:0051557)

Inferred computationally, by protein orthology, from the curated rice pathway; names of forms and residue numbers follow that pathway's proteins.

Parent pathway: Secondary metabolism

Steps (the source gives no order):

Step 1. eriodictyol+O2+alpha-ketoglutarate->dihydroquercetin+CO2+succinate
Reaction: eriodictyol + O2 + 2OG → dihydroquercetin + CO2 + SUCCA
Location: cytosol
Catalyst: Zm00001eb067380, flavanone 3-dioxygenase activity (EC 1.14.11.9)
Where:
  2OG = 2-oxoglutarate(2-)
  dihydroquercetin = (+)-taxifolin
  SUCCA = succinate(2-)

Step 2. dihydrokaempferol + NADPH + H+ + O2 -> dihydroquercetin + NADP+ + H2O
Reaction: dihydrokaempferol + NADPH + H+ + O2 → dihydroquercetin + NADP+ + H2O
Location: cytosol
Catalyst: flavonoid-3-hydroxylase, flavonoid 3'-monooxygenase activity (EC 1.14.14.82)
Where:
  flavonoid-3-hydroxylase = any of Zm00001eb351260, Homologues of flavonoid-3-hydroxylase (LOC_OS10G17260.1)
  Homologues of flavonoid-3-hydroxylase (LOC_OS10G17260.1) = any of Zm00001eb245960, Zm00001eb183680

Genes (4): Zm00001eb067380, Zm00001eb183680, Zm00001eb245960, Zm00001eb351260